Glyoxylate cycle in Streptomyces nodosus

Class: Carbohydrate metabolism. Proteins placed by automatic annotation (unreviewed entries).

Sub-pathway: (S)-malate from isocitrate
Step 2 of 2: malate synthase (EC 2.3.3.9). Genes: SNOD_31425 (A0A0B5DUY8)
  glyoxylate + acetyl-CoA + H2O = (S)-malate + CoA + H(+) [RHEA:18181]
